A KEGG organism pathway
Organism: Eublepharis macularius (Leopard gecko) (Eukaryotes > Animals > Reptiles > Squamata)
Derived from the reference map by orthology, which does not show that the pathway is active here.

Reaction sequence 1 (genes listed for only part of it)
1. Heparan sulfate <=> (GlcA)2 (GlcN)1 (GlcNAc)1 (LIdoA)1 (S)4. Heparan sulfate + H2O <=> Heparan sulfate + G13034 (R07811, EC 3.2.1.166, 3.2.1.-). Catalysed by heparanase: HPSE (129336633); heparanase 2: HPSE2 (129332911).
2. (GlcA)2 (GlcN)1 (GlcNAc)1 (LIdoA)1 (S)4 => (GlcA)2 (GlcN)1 (GlcNAc)1 (LIdoA)1 (S)3. G13034 + H2O <=> G13035 + Sulfate (R07812, EC 3.1.6.13). Catalysed by iduronate 2-sulfatase: IDS (129341520).
3. (GlcA)2 (GlcN)1 (GlcNAc)1 (LIdoA)1 (S)3 => (GlcA)2 (GlcN)1 (GlcNAc)1 (S)3. G13035 + H2O <=> G13036 + L-Iduronic acid (R07813, EC 3.2.1.76). Catalysed by L-iduronidase: IDUA (129334360).
4. (GlcA)2 (GlcN)1 (GlcNAc)1 (S)3 => (GlcA)2 (GlcN)1 (GlcNAc)1 (S)2. G13036 + H2O <=> G13037 + Sulfate (R07814, EC 3.10.1.1). Catalysed by N-sulfoglucosamine sulfohydrolase: SGSH (129328085).
5. (GlcA)2 (GlcN)1 (GlcNAc)1 (S)2 => (GlcA)2 (GlcNAc)2 (S)2. Acetyl-CoA + G13037 <=> CoA + G13038 (R07815, EC 2.3.1.78). Catalysed by heparan-alpha-glucosaminide N-acetyltransferase: 129332906, HGSNAT (129337464).
6. (GlcA)2 (GlcNAc)2 (S)2 => (GlcA)2 (GlcNAc)1 (S)2. G13038 + H2O <=> G13039 + N-Acetyl-D-glucosamine (R07816, EC 3.2.1.50). Catalysed by alpha-N-acetylglucosaminidase: NAGLU (129338765).
7. (GlcA)2 (GlcNAc)1 (S)2 => (GlcA)2 (GlcNAc)1 (S)1. Reaction R07817. No gene is listed for this step.
8. (GlcA)2 (GlcNAc)1 (S)1 => (GlcA)1 (GlcNAc)1 (S)1. G13040 + H2O <=> G09660 + D-Glucuronate (R07818, EC 3.2.1.31). Catalysed by beta-glucuronidase: GUSB (129345104).
9. (GlcA)1 (GlcNAc)1 (S)1 => (GlcA)1 (GlcNAc)1. G09660 + H2O <=> G02632 + Sulfate (R07819, EC 3.1.6.14). Catalysed by N-acetylglucosamine-6-sulfatase: GNS (129336028), 129342589.

Reaction sequence 2 (genes listed for only part of it)
1. Keratan sulfate => (Gal)2 (GlcNAc)2 (S)3. Reaction R07805. No gene is listed for this step.
2. (Gal)2 (GlcNAc)2 (S)3 => (Gal)2 (GlcNAc)2 (S)2. G01945 + H2O <=> G01977 + Sulfate (R07806, EC 3.1.6.4). Catalysed by N-acetylgalactosamine-6-sulfatase: GALNS (129344217).
3. (Gal)2 (GlcNAc)2 (S)2 => (Gal)1 (GlcNAc)2 (S)2. G01977 + H2O <=> G13073 + D-Galactose (R07807, EC 3.2.1.23). Catalysed by beta-galactosidase: GLB1 (129337496).
4. (Gal)1 (GlcNAc)2 (S)2 => (Gal)1 (GlcNAc)2 (S)1. G13073 + H2O <=> G13074 + Sulfate (R07808, EC 3.1.6.14). Catalysed by N-acetylglucosamine-6-sulfatase: GNS, 129342589.
5. (Gal)1 (GlcNAc)2 (S)1 => (Gal)1 (GlcNAc)1 (S)1. G13074 + H2O <=> G01391 + N-Acetyl-D-glucosamine (R07809, EC 3.2.1.52). Catalysed by hexosaminidase: HEXB (129334997), HEXA (129345307).
  Alternative to steps 4-5: (Gal)1 (GlcNAc)2 (S)2 => (Gal)1 (GlcNAc)1 (S)1. G13073 + H2O <=> G01391 + N-Acetyl-D-glucosamine 6-sulfate (R07810, EC 3.2.1.52). Catalysed by hexosaminidase: HEXB, HEXA.

Reaction sequence 3 (genes listed for only part of it)
1. Dermatan sulfate => (GalNAc)2 (GlcA)1 (LIdoA)1 (S)3. Reaction R07820. No gene is listed for this step.
2. (GalNAc)2 (GlcA)1 (LIdoA)1 (S)3 => (GalNAc)2 (GlcA)1 (LIdoA)1 (S)2. G13041 + H2O <=> G13042 + Sulfate (R07821, EC 3.1.6.13). Catalysed by iduronate 2-sulfatase: IDS.
3. (GalNAc)2 (GlcA)1 (LIdoA)1 (S)2 => (GalNAc)2 (GlcA)1 (S)2. G13042 + H2O <=> G12336 + L-Iduronic acid (R07822, EC 3.2.1.76). Catalysed by L-iduronidase: IDUA.
4. (GalNAc)2 (GlcA)1 (S)2 => (GalNAc)2 (GlcA)1 (S)1. G12336 + H2O <=> G13043 + Sulfate (R07823, EC 3.1.6.12). Catalysed by arylsulfatase B: ARSB (129335000).
5. (GalNAc)2 (GlcA)1 (S)1 => DWA-2. G13043 + H2O <=> DWA-2 + N-Acetylgalactosamine (R07824, EC 3.2.1.35). Catalysed by hyaluronoglucosaminidase: HYAL1 (129328230), 129328330, HYAL2 (129328371), HYAL3 (129328597), 129335349, 129335350.

Further reactions
  (GalNAc)2 (GlcA)1 (S)2 => DWA-2. G12336 + H2O <=> DWA-2 + N-Acetylgalactosamine 4-sulfate (R07825, EC 3.2.1.35). Catalysed by hyaluronoglucosaminidase: HYAL1, 129328330, HYAL2, HYAL3, 129335349, 129335350.
  Hyaluronic acid => (GlcA)2 (GlcNAc)2. Hyaluronic acid + H2O <=> Hyaluronic acid + G00526 (R10905, EC 3.2.1.35). Catalysed by hyaluronoglucosaminidase: HYAL1, 129328330, HYAL2, HYAL3, 129335349, 129335350.
  (GlcA)2 (GlcNAc)2 => (GlcA)1 (GlcNAc)2. G00526 + H2O <=> G00711 + D-Glucuronate (R10830, EC 3.2.1.31). Catalysed by beta-glucuronidase: GUSB.

This pathway is Glycosaminoglycan degradation - Eublepharis macularius (Leopard gecko).
KEGG pathway emc00531
Class: Metabolism > Glycan biosynthesis and metabolism

Modules complete in this genome
  Dermatan sulfate degradation (M00076)
  Chondroitin sulfate degradation (M00077)
  Heparan sulfate degradation (M00078)
  Keratan sulfate degradation (M00079)
